One subsystem of EMBL GEMs Micromonospora rhizosphaerae DSM 45431, a genome-scale metabolic model of Micromonospora rhizosphaerae DSM 45431: 4 reactions and 6 genes.
The model file names no subsystems; reactions are grouped by the subsystem or pathway that their identifiers have in BiGG, VMH, KEGG or MetaCyc, so a group may be only a fragment of its pathway.

reaction | equation | compartment | EC | gene rule | PMID
FMN reductase  NADPH dependent | FMN + H+ + NADPH -> NADP+ + Flavin mononucleotide reduced | cytosol | - | - | -
Menaquinol oxidase  71 protons | 2 H+ [cytosol] + 0.5 O2 [cytosol] + Menaquinol 7 [cytosol] -> H2O [cytosol] + 2 H+ [extracellular space] + Menaquinone 7 [cytosol] | several | - | WP_091338296.1 and WP_091343814.1 | -
NADH dehydrogenase  Menaquinone 7  no proton | H+ + NADH + Menaquinone 7 -> NAD+ + Menaquinol 7 | cytosol | - | WP_091338636.1 or WP_091342599.1 | -
Nitrate reductase | 2 H+ [cytosol] + Nitrate [cytosol] + Menaquinol 7 [cytosol] -> H2O [cytosol] + Nitrite [cytosol] + 2 H+ [extracellular space] + Menaquinone 7 [cytosol] | several | - | WP_091335542.1 and WP_091335545.1 | -

Genes: WP_091338296.1, WP_091343814.1, WP_091338636.1, WP_091342599.1, WP_091335542.1, WP_091335545.1

Subsystem: Membrane bioenergetics